A KEGG organism pathway
Organism: Permianibacter aggregans (Prokaryotes > Bacteria > other Gammaproteobacteria > Permianibacter)
Genes are placed on KEGG's reference pathway by orthology. The organism may not use every step.

[Reaction sequence 1]
Step 1: Nitrate <=> Nitrite. Nitrite + Acceptor + H2O <=> Nitrate + Reduced acceptor (R00798, EC 1.7.99.-). Catalysed by nitrate reductase / nitrite oxidoreductase, alpha subunit: E2H98_15095; nitrate reductase / nitrite oxidoreductase, beta subunit: narH (E2H98_15100); assimilatory nitrate reductase catalytic subunit: E2H98_05580; nitrate reductase gamma subunit: narI (E2H98_15110); nitrate reductase (cytochrome): napA (E2H98_15225); nitrate reductase (cytochrome), electron transfer subunit: E2H98_15220.
Step 2: Nitrite => Ammonia. Ammonia + 3 NAD+ + 2 H2O <=> Nitrite + 3 NADH + 3 H+ (R00787, EC 1.7.1.4). Catalysed by nitrite reductase [NAD(P)H] small subunit: nirD (E2H98_05585); nitrite reductase [NAD(P)H] large subunit: E2H98_05590. Alternatively: Ammonia + 3 NADP+ + 2 H2O <=> Nitrite + 3 NADPH + 3 H+ (R00789, EC 1.7.1.4). Catalysed by nitrite reductase [NAD(P)H] small subunit: nirD; nitrite reductase [NAD(P)H] large subunit: E2H98_05590.

[Reaction sequence 2 (genes listed for only part of it)]
Step 1: Nitrate <=> Nitrite. Reaction R00798 (E2H98_15095, narH, E2H98_05580, narI, napA, E2H98_15220), as in step 1 of reaction sequence 1.
  Alternative to step 1: Nitrate => Nitrite. 2 Ferrocytochrome + Nitrate <=> 2 Ferricytochrome + Nitrite + H2O (R03071, EC 1.9.6.1). Catalysed by nitrate reductase (cytochrome): napA.
Step 2: Nitrite => Nitric oxide. Nitric oxide + H2O + Ferricytochrome c <=> Nitrite + Ferrocytochrome c + H+ (R00783, EC 1.7.2.1). Catalysed by nitrite reductase (NO-forming) / hydroxylamine reductase: E2H98_08950. Alternatively: Nitric oxide + H2O + Oxidized azurin <=> Nitrite + Reduced azurin + H+ (R00785, EC 1.7.2.1). Catalysed by nitrite reductase (NO-forming) / hydroxylamine reductase: E2H98_08950.
Step 3: Nitric oxide => Nitrous oxide. 2 Nitric oxide + 2 Ferrocytochrome c + 2 H+ <=> Nitrous oxide + 2 Ferricytochrome c + H2O (R00294, EC 1.7.2.5). Catalysed by nitric oxide reductase subunit B: E2H98_13945.
Step 4: Nitrous oxide => Nitrogen. Reaction R02804. No gene is listed for this step.

[Further reactions]
  Nitrate => Nitrite. Nitrate + Hydroquinone <=> Nitrite + Quinone + H2O (R09497, EC 1.7.5.1). Catalysed by nitrate reductase / nitrite oxidoreductase, alpha subunit: E2H98_15095; nitrate reductase / nitrite oxidoreductase, beta subunit: narH; nitrate reductase gamma subunit: narI.
  Ammonia => L-Glutamine. ATP + L-Glutamate + Ammonia <=> ADP + Orthophosphate + L-Glutamine (R00253, EC 6.3.1.2). Catalysed by glutamine synthetase: E2H98_06300, E2H98_11905, E2H98_17480, E2H98_17490.
  L-Glutamate <=> Ammonia. L-Glutamate + NAD+ + H2O <=> 2-Oxoglutarate + Ammonia + NADH + H+ (R00243, EC 1.4.1.2). Catalysed by glutamate dehydrogenase: E2H98_15300.
  L-Glutamate <=> Ammonia. L-Glutamate + NADP+ + H2O <=> 2-Oxoglutarate + Ammonia + NADPH + H+ (R00248, EC 1.4.1.13). Catalysed by glutamate synthase (NADPH) large chain: gltB (E2H98_16325); glutamate synthase (NADPH) small chain: E2H98_16330.
  L-Glutamine => L-Glutamate. 2 L-Glutamate + NADP+ <=> L-Glutamine + 2-Oxoglutarate + NADPH + H+ (R00114, EC 1.4.1.13). Catalysed by glutamate synthase (NADPH) large chain: gltB; glutamate synthase (NADPH) small chain: E2H98_16330.
  CO2 => HCO3-. HCO3- + H+ <=> CO2 + H2O (R10092, EC 4.2.1.1). Catalysed by carbonic anhydrase: E2H98_10125.
  Hydroxylamine => Ammonia. Ammonia + NAD+ + H2O <=> Hydroxylamine + NADH + H+ (R00143, EC 1.7.99.1). Catalysed by nitrite reductase (NO-forming) / hydroxylamine reductase: E2H98_08950.
  2-Nitropropane => Nitrite. Ethylnitronate + Oxygen + Reduced FMN <=> Acetaldehyde + Nitrite + FMN + H2O (R00025, EC 1.13.12.16). Catalysed by nitronate monooxygenase: E2H98_15480.
  Nitrile => Ammonia. Nitrile + 2 H2O <=> Carboxylate + Ammonia (R00540, EC 3.5.5.1). Catalysed by nitrilase: E2H98_17890.

[Other genes on the map]
  E2H98_05595: MFS transporter [K02575]
  E2H98_15085: NarK/NasA family nitrate transporter [K02575]
  E2H98_15090: NarK/NasA family nitrate transporter [K02575]

The pathway described above: Nitrogen metabolism - Permianibacter aggregans
KEGG pathway pagr00910
Class: Metabolism > Energy metabolism

[Modules complete in this genome]
  Assimilatory nitrate reduction, nitrate => ammonia (M00531)
